Organism: Spirodela polyrhiza
Source: MapMan bin assignment (PLAZA 5.0)

Genes assigned to this bin (1):
- Spipo12G0066100

MapMan bin: RNA processing > pre-mRNA splicing > spliceosome-associated non-snRNP MOS4-associated complex (MAC) > recruitment to spliceosome > arginine methyltransferase (PRMT5/CAU1)
Identifier: 16.2.5.3.1
Parent bin: RNA processing > pre-mRNA splicing > spliceosome-associated non-snRNP MOS4-associated complex (MAC) > recruitment to spliceosome
